Pathway: Phenylalanine, tyrosine and tryptophan biosynthesis - Daphnia pulicaria
KEGG pathway dpz00400
Organism: Daphnia pulicaria (Eukaryotes > Animals > other Arthropods > Crustaceans)
The steps and any description are KEGG's general ones. This genome's genes are matched to them by orthology.
Class: Metabolism > Amino acid metabolism

Reactions
  Phenylpyruvate <=> L-Phenylalanine. L-Phenylalanine + 2-Oxoglutarate <=> Phenylpyruvate + L-Glutamate (R00694, EC 2.6.1.1, 2.6.1.5). Catalysed by tyrosine aminotransferase: Tat (124348992); aspartate aminotransferase, cytoplasmic: Got1 (124341700); aspartate aminotransferase, mitochondrial: Got2 (124336241).
  3-(4-Hydroxyphenyl)pyruvate <=> L-Tyrosine. L-Tyrosine + 2-Oxoglutarate <=> 3-(4-Hydroxyphenyl)pyruvate + L-Glutamate (R00734, EC 2.6.1.1, 2.6.1.5). Catalysed by tyrosine aminotransferase: Tat; aspartate aminotransferase, cytoplasmic: Got1; aspartate aminotransferase, mitochondrial: Got2.
  L-Phenylalanine => L-Tyrosine. Tetrahydrobiopterin + L-Phenylalanine + Oxygen <=> Dihydrobiopterin + L-Tyrosine + H2O (R01795, EC 1.14.16.1). Catalysed by phenylalanine-4-hydroxylase: 124335432.
